A KEGG organism pathway
Organism: Leisingera sp. NJS204 (Prokaryotes > Bacteria > Alphaproteobacteria > Leisingera)
Derived from the reference map by orthology, which does not show that the pathway is active here.

## Reactions
- Succinate + Quinone => Fumarate + Hydroquinone. Quinone + Succinate <=> Hydroquinone + Fumarate (R02164, EC 1.3.5.1). Catalysed by succinate dehydrogenase flavoprotein subunit: ETW24_04190; succinate dehydrogenase iron-sulfur subunit: ETW24_04195; succinate dehydrogenase cytochrome b subunit: sdhC (ETW24_04180); succinate dehydrogenase membrane anchor subunit: sdhD (ETW24_04185).
- Ubiquinone + NADH + H+ => Ubiquinol + NAD+. Ubiquinone + NADH + H+ + 4 H+ <=> Ubiquinol + NAD+ + 4 H+ (R11945, EC 7.1.1.2). Catalysed by NADH-quinone oxidoreductase subunit A: ETW24_12790; NADH-quinone oxidoreductase subunit B: ETW24_12785; NADH-quinone oxidoreductase subunit C: ETW24_12780; NADH-quinone oxidoreductase subunit D: ETW24_12775; NADH-quinone oxidoreductase subunit E: ETW24_12770; NADH-quinone oxidoreductase subunit F: nuoF (ETW24_12760); NADH-quinone oxidoreductase subunit G: ETW24_12740; NADH-quinone oxidoreductase subunit H: nuoH (ETW24_12730); NADH-quinone oxidoreductase subunit I: nuoI (ETW24_12720); NADH-quinone oxidoreductase subunit J: ETW24_12710; NADH-quinone oxidoreductase subunit K: nuoK (ETW24_12705); NADH-quinone oxidoreductase subunit L: ETW24_12700; NADH-quinone oxidoreductase subunit M: ETW24_12695; NADH-quinone oxidoreductase subunit N: nuoN (ETW24_12690).

## Other genes on the map
- petA (ETW24_20310): ubiquinol-cytochrome c reductase iron-sulfur subunit [K00411; EC 7.1.1.8]
- ETW24_20315: cytochrome b [K00412]
- ETW24_20320: cytochrome c1 [K00413]
- ETW24_14540: protoheme IX farnesyltransferase [K02257; EC 2.5.1.141]
- ETW24_05755: cytochrome C oxidase subunit IV [K02277; EC 7.1.1.9]
- ETW24_05745: cytochrome-c oxidase [K02276; EC 7.1.1.9]
- ETW24_05750: bb3-type cytochrome oxidase subunit IV [K02276; EC 7.1.1.9]
- ETW24_14525: cytochrome c oxidase subunit 3 [K02276; EC 7.1.1.9]
- ETW24_05740: cytochrome c oxidase subunit I [K02274; EC 7.1.1.9]
- ETW24_14305: cytochrome c oxidase subunit 1 [K02274; EC 7.1.1.9]
- ETW24_05735: cytochrome c oxidase subunit II [K02275; EC 7.1.1.9]
- coxB (ETW24_14545): cytochrome c oxidase subunit II [K02275; EC 7.1.1.9]
- ETW24_14530: cytochrome c oxidase assembly protein [K02258]
- ETW24_09355: heme A synthase [K02259; EC 1.17.99.9]
- ccoN (ETW24_03450): cytochrome-c oxidase, cbb3-type subunit I [K00404; EC 7.1.1.9]
- ccoO (ETW24_03455): cytochrome-c oxidase, cbb3-type subunit II [K00405]
- ETW24_03460: cbb3-type cytochrome c oxidase subunit 3 [K00407]
- ccoP (ETW24_03465): cytochrome-c oxidase, cbb3-type subunit III [K00406]
- ETW24_23560: c-type cytochrome [K08738]
- ETW24_03390: cytochrome c family protein [K08738]
- ETW24_18480: cytochrome C [K08738]
- ETW24_05860: F0F1 ATP synthase subunit alpha [K02111; EC 7.1.2.2, 7.2.2.1]
- atpD (ETW24_05870): F0F1 ATP synthase subunit beta [K02112; EC 7.1.2.2, 7.2.2.1]
- ETW24_05865: F0F1 ATP synthase subunit gamma [K02115]
- ETW24_05855: F0F1 ATP synthase subunit delta [K02113]
- ETW24_05875: F0F1 ATP synthase subunit epsilon [K02114]
- ETW24_00585: F0F1 ATP synthase subunit A [K02108]
- ETW24_00595: F0F1 ATP synthase subunit B' [K02109]
- ETW24_00600: F0F1 ATP synthase subunit B [K02109]
- ETW24_00590: F0F1 ATP synthase subunit C [K02110]
- ETW24_06010: manganese-dependent inorganic pyrophosphatase [K15986; EC 3.6.1.1]
- ppk2 (ETW24_03255): polyphosphate kinase 2 [K22468; EC 2.7.4.34]
- ppk2 (ETW24_09050): polyphosphate kinase 2 [K22468; EC 2.7.4.34]

Name of this pathway: Oxidative phosphorylation - Leisingera sp. NJS204
KEGG pathway lej00190
Class: Metabolism > Energy metabolism

## Modules complete in this genome
- Cytochrome c oxidase, cbb3-type (M00156)
- NADH:quinone oxidoreductase, prokaryotes (M00144)
- Succinate dehydrogenase, prokaryotes (M00149)
- Cytochrome bc1 complex respiratory unit (M00151)
- Cytochrome c oxidase, prokaryotes (M00155)
- F-type ATPase, prokaryotes and chloroplasts (M00157)
